Organism: Glycine max
Source: MapMan bin assignment (MapMan store resource 533)

Genes assigned to this bin (4):
glyma.15g121300, LOC100305976, LOC100798113, LOC100820476

MapMan bin: Photosynthesis > photorespiration > phosphoglycolate phosphatase
Identifier: 1.3.1
Parent bin: Photosynthesis > photorespiration
